DNA replication - Deinococcus taeanensis
KEGG pathway dtae03030
Organism: Deinococcus taeanensis (Prokaryotes > Bacteria > Deinococcota > Deinococcus)
Genes are placed on KEGG's reference pathway by orthology. The organism may not use every step.
Class: Genetic Information Processing > Replication and repair

Genes
  LAJ19_03915: 3'-5' exonuclease [K02342; EC 2.7.7.7]
  dnaE (LAJ19_11605): DNA polymerase III subunit alpha [K02337; EC 2.7.7.7]
  dnaX (LAJ19_11030): DNA polymerase III subunit gamma/tau [K02343; EC 2.7.7.7]
  LAJ19_11550: DNA polymerase III [K02341; EC 2.7.7.7]
  holA (LAJ19_05835): DNA polymerase III subunit delta [K02340; EC 2.7.7.7]
  dnaN (LAJ19_13050): DNA polymerase III subunit beta [K02338; EC 2.7.7.7]
  dnaN (LAJ19_20255): DNA polymerase III subunit beta [K02338; EC 2.7.7.7]
  dnaB (LAJ19_00885): replicative DNA helicase [K02314; EC 5.6.2.3]
  dnaG (LAJ19_10080): DNA primase [K02316; EC 2.7.7.101]
  LAJ19_13100: single-stranded DNA-binding protein [K03111]
  rnhA (LAJ19_09935): ribonuclease HI [K03469; EC 3.1.26.4]
  LAJ19_07970: ribonuclease HII [K03470; EC 3.1.26.4]
  polA (LAJ19_05405): DNA polymerase I [K02335; EC 2.7.7.7]
  ligA (LAJ19_05470): NAD-dependent DNA ligase LigA [K01972; EC 6.5.1.2]
  LAJ19_18505: ribonuclease H-like domain-containing protein [K02319; EC 2.7.7.7]
